IMP biosynthesis via de novo pathway in Termitidicoccus mucosus

Class: Purine metabolism. Proteins placed by automatic annotation (unreviewed entries).

Sub-pathway: IMP from 5-formamido-1-(5-phospho-D-ribosyl)imidazole-4-carboxamide
Step 1 of 1: IMP cyclohydrolase (EC 3.5.4.10); phosphoribosylaminoimidazolecarboxamide formyltransferase (EC 2.1.2.3). Genes: purH (AW736_06745, A0A178ILY4)
  IMP + H2O = 5-formamido-1-(5-phospho-D-ribosyl)imidazole-4-carboxamide [RHEA:18445]
  (6R)-10-formyltetrahydrofolate + 5-amino-1-(5-phospho-beta-D-ribosyl)imidazole-4-carboxamide = 5-formamido-1-(5-phospho-D-ribosyl)imidazole-4-carboxamide + (6S)-5,6,7,8-tetrahydrofolate [RHEA:22192]

Sub-pathway: N(1)-(5-phospho-D-ribosyl)glycinamide from 5-phospho-alpha-D-ribose 1-diphosphate
Step 2 of 2: phosphoribosylamine--glycine ligase (EC 6.3.4.13). Genes: purD (AW736_11505, A0A178IJS3)
  5-phospho-beta-D-ribosylamine + glycine + ATP = N(1)-(5-phospho-beta-D-ribosyl)glycinamide + ADP + phosphate + H(+) [RHEA:17453]

Sub-pathway: N(2)-formyl-N(1)-(5-phospho-D-ribosyl)glycinamide from N(1)-(5-phospho-D-ribosyl)glycinamide (10-formyl THF route)
Step 1 of 1: phosphoribosylglycinamide formyltransferase 1 (EC 2.1.2.2). Genes: purN (AW736_16680, A0A178IEN9)
  N(1)-(5-phospho-beta-D-ribosyl)glycinamide + (6R)-10-formyltetrahydrofolate = N(2)-formyl-N(1)-(5-phospho-beta-D-ribosyl)glycinamide + (6S)-5,6,7,8-tetrahydrofolate + H(+) [RHEA:15053]

Sub-pathway: 5-amino-1-(5-phospho-D-ribosyl)imidazole from N(2)-formyl-N(1)-(5-phospho-D-ribosyl)glycinamide
Step 1 of 2: phosphoribosylformylglycinamidine synthase (EC 6.3.5.3). Genes: purL (AW736_06495, A0A178INH3)
  N(2)-formyl-N(1)-(5-phospho-beta-D-ribosyl)glycinamide + L-glutamine + ATP + H2O = 2-formamido-N(1)-(5-O-phospho-beta-D-ribosyl)acetamidine + L-glutamate + ADP + phosphate + H(+) [RHEA:17129]
Step 2 of 2: phosphoribosylformylglycinamidine cyclo-ligase (EC 6.3.3.1). Genes: AW736_09005 (A0A178IG42)
  2-formamido-N(1)-(5-O-phospho-beta-D-ribosyl)acetamidine + ATP = 5-amino-1-(5-phospho-beta-D-ribosyl)imidazole + ADP + phosphate + H(+) [RHEA:23032]

Sub-pathway: 5-amino-1-(5-phospho-D-ribosyl)imidazole-4-carboxylate from 5-amino-1-(5-phospho-D-ribosyl)imidazole (N5-CAIR route)
Step 2 of 2: 5-(carboxyamino)imidazole ribonucleotide mutase (EC 5.4.99.18). Genes: purE (AW736_03935, A0A178IN33)
  5-carboxyamino-1-(5-phospho-D-ribosyl)imidazole + H(+) = 5-amino-1-(5-phospho-D-ribosyl)imidazole-4-carboxylate [RHEA:13193]

Sub-pathway: 5-amino-1-(5-phospho-D-ribosyl)imidazole-4-carboxamide from 5-amino-1-(5-phospho-D-ribosyl)imidazole-4-carboxylate
Step 1 of 2: phosphoribosylaminoimidazolesuccinocarboxamide synthase (EC 6.3.2.6). Genes: purC (AW736_14735, A0A178IGJ0)
  5-amino-1-(5-phospho-D-ribosyl)imidazole-4-carboxylate + L-aspartate + ATP = (2S)-2-[5-amino-1-(5-phospho-beta-D-ribosyl)imidazole-4-carboxamido]succinate + ADP + phosphate + 2 H(+) [RHEA:22628]
Step 2 of 2: adenylosuccinate lyase (EC 4.3.2.2). Genes: AW736_13355 (A0A178IJE0)
  N(6)-(1,2-dicarboxyethyl)-AMP = fumarate + AMP [RHEA:16853]
  (2S)-2-[5-amino-1-(5-phospho-beta-D-ribosyl)imidazole-4-carboxamido]succinate = 5-amino-1-(5-phospho-beta-D-ribosyl)imidazole-4-carboxamide + fumarate [RHEA:23920]

Sub-pathway: formate from 10-formyl-5,6,7,8-tetrahydrofolate
Step 1 of 1: formyltetrahydrofolate deformylase (EC 3.5.1.10). Genes: purU (AW736_15825, A0A178IFE1)
  (6R)-10-formyltetrahydrofolate + H2O = (6S)-5,6,7,8-tetrahydrofolate + formate + H(+) [RHEA:19833]
